Organism: Homo sapiens

Components:
- IDO2 (Indoleamine 2,3-dioxygenase 2, UniProt Q6ZQW0)
- ZNF410 (Zinc finger protein 410, UniProt Q86VK4)

hu.MAP: huMAP3_05561.1
Evidence: machine learning method evidence used in automatic assertion (ECO:0008004)

Complex: Predicted complex IDO2-ZNF410
Complex Portal accession: CPX-20177